Organism: Punica granatum
Source: MapMan bin assignment (PLAZA 5.0)

Monofunctional enoyl-CoA hydratase (1):
PGR083G0297

MapMan bin: Lipid metabolism > lipid degradation > fatty acid degradation > alternative beta-oxidation
Identifier: 5.7.3.3
Parent bin: Lipid metabolism > lipid degradation > fatty acid degradation
Child terms with annotated genes: Lipid metabolism > lipid degradation > fatty acid degradation > alternative beta-oxidation > monofunctional enoyl-CoA hydratase (1)
